Organism: Marchantia polymorpha
Source: MapMan bin assignment (MapMan store resource 538)

Genes assigned to this bin (1):
- mapoly0229s0009

MapMan bin: Protein homeostasis > proteolysis > serine-type peptidase activities > chloroplast Clp-type protease complex > chaperone component ClpD
Identifier: 19.4.2.9.5
Parent bin: Protein homeostasis > proteolysis > serine-type peptidase activities > chloroplast Clp-type protease complex
